Pathway: Fructose and mannose metabolism - Iodobacter fluviatilis
KEGG pathway ifl00051
Organism: Iodobacter fluviatilis (Prokaryotes > Bacteria > Betaproteobacteria > Iodobacter)
The steps and any description are KEGG's general ones. This genome's genes are matched to them by orthology.
Only part of this genome's gene assignments is listed here.
Class: Metabolism > Carbohydrate metabolism

Reactions
  GDP-mannose => GDP-4-dehydro-6-deoxy-D-mannose. GDP-mannose <=> GDP-4-dehydro-6-deoxy-D-mannose + H2O (R00888, EC 4.2.1.47). Catalysed by GDPmannose 4,6-dehydratase: gmd (C1H71_11450).
  D-Fructose => D-Fructose 6-phosphate. ATP + D-Fructose <=> ADP + D-Fructose 6-phosphate (R00760, EC 2.7.1.4). Catalysed by fructokinase: C1H71_14640.
  D-Glyceraldehyde 3-phosphate <=> Glycerone phosphate (R01015, EC 5.3.1.1). Catalysed by triosephosphate isomerase (TIM): tpiA (C1H71_04375).
  D-Mannitol 1-phosphate <=> Mannitol. D-Mannitol 1-phosphate + H2O <=> Mannitol + Orthophosphate (R02167, EC 3.1.3.22). Catalysed by mannitol-1-/sugar-/sorbitol-6-phosphatase: C1H71_02710.
